A KEGG organism pathway
Organism: Herbiconiux salviae (Prokaryotes > Bacteria > Actinomycetota > Herbiconiux)
Projected from a reference pathway through KEGG orthologs, so not all of it need apply to this organism.

[Reactions]
* Malonyl-[acp] methyl ester => 3-Ketoglutaryl-[acp] methyl ester. Malonyl-[acp] methyl ester + Malonyl-[acyl-carrier protein] <=> 3-Ketoglutaryl-[acp] methyl ester + CO2 + Acyl-carrier protein (R10115, EC 2.3.1.179). Catalysed by 3-oxoacyl-[acyl-carrier-protein] synthase II: HL652_08640.
* 3-Ketoglutaryl-[acp] methyl ester => 3-Hydroxyglutaryl-[acp] methyl ester. 3-Ketoglutaryl-[acp] methyl ester + NADPH + H+ <=> 3-Hydroxyglutaryl-[acp] methyl ester + NADP+ (R10116, EC 1.1.1.100). Catalysed by 3-oxoacyl-[acyl-carrier protein] reductase: HL652_00920, HL652_03045, HL652_16380, HL652_17040, HL652_17150, fabG (HL652_21210), HL652_21335.
* Glutaryl-[acp] methyl ester => 3-Ketopimeloyl-[acp] methyl ester. Glutaryl-[acp] methyl ester + Malonyl-[acyl-carrier protein] <=> 3-Ketopimeloyl-[acp] methyl ester + CO2 + Acyl-carrier protein (R10119, EC 2.3.1.179). Catalysed by 3-oxoacyl-[acyl-carrier-protein] synthase II: HL652_08640.
* 3-Ketopimeloyl-[acp] methyl ester => 3-Hydroxypimeloyl-[acp] methyl ester. 3-Ketopimeloyl-[acp] methyl ester + NADPH + H+ <=> 3-Hydroxypimeloyl-[acp] methyl ester + NADP+ (R10120, EC 1.1.1.100). Catalysed by 3-oxoacyl-[acyl-carrier protein] reductase: HL652_00920, HL652_03045, HL652_16380, HL652_17040, HL652_17150, fabG, HL652_21335.
* Biotin => Biotinyl-5'-AMP. ATP + Biotin <=> Diphosphate + Biotinyl-5'-AMP (R01074, EC 6.3.4.15). Catalysed by BirA family transcriptional regulator, biotin operon repressor / biotin---[acetyl-CoA-carboxylase] ligase: HL652_13010.
* Biotinyl-5'-AMP => Holo-[carboxylase]. Biotinyl-5'-AMP + Apo-[carboxylase] <=> AMP + Holo-[carboxylase] (R05145, EC 6.3.4.15). Catalysed by BirA family transcriptional regulator, biotin operon repressor / biotin---[acetyl-CoA-carboxylase] ligase: HL652_13010.

This pathway is Biotin metabolism - Herbiconiux salviae.
KEGG pathway hea00780
Class: Metabolism > Metabolism of cofactors and vitamins
